L-serine biosynthesis in Legionella worsleiensis

Class: Amino-acid biosynthesis. Proteins placed by automatic annotation (unreviewed entries).

Sub-pathway: L-serine from 3-phospho-D-glycerate
Step 2 of 3: phosphoserine transaminase (EC 2.6.1.52). Genes: serC (Lwor_2166, A0A0W1A6G8)
  O-phospho-L-serine + 2-oxoglutarate = 3-phosphooxypyruvate + L-glutamate [RHEA:14329]
  4-(phosphooxy)-L-threonine + 2-oxoglutarate = (R)-3-hydroxy-2-oxo-4-phosphooxybutanoate + L-glutamate [RHEA:16573]
